# Vitamin B6 metabolism - Betaproteobacteria bacterium GR16-43
KEGG pathway beba00750
Organism: Betaproteobacteria bacterium GR16-43 (Prokaryotes > Bacteria > Betaproteobacteria > unclassified Betaproteobacteria)
Projected from a reference pathway through KEGG orthologs, so not all of it need apply to this organism.
Class: Metabolism > Metabolism of cofactors and vitamins

[Pyridoxal phosphate biosynthesis, erythrose-4P => pyridoxal-P (module M00124, partly present)]
1. D-Erythrose 4-phosphate <=> 4-Phospho-D-erythronate. Reaction R01825. No gene is listed for this step.
2. 4-Phospho-D-erythronate <=> 2-Oxo-3-hydroxy-4-phosphobutanoate. Reaction R04210. No gene is listed for this step.
3. 2-Oxo-3-hydroxy-4-phosphobutanoate <=> O-Phospho-4-hydroxy-L-threonine. O-Phospho-4-hydroxy-L-threonine + 2-Oxoglutarate <=> 2-Oxo-3-hydroxy-4-phosphobutanoate + L-Glutamate (R05085, EC 2.6.1.52). Catalysed by phosphoserine aminotransferase: BWI17_13640.
4. O-Phospho-4-hydroxy-L-threonine => 2-Amino-3-oxo-4-phosphonooxybutyrate. O-Phospho-4-hydroxy-L-threonine + NAD+ <=> 2-Amino-3-oxo-4-phosphonooxybutyrate + NADH + H+ (R05681, EC 1.1.1.262). Catalysed by 4-hydroxythreonine-4-phosphate dehydrogenase: BWI17_03150.
5. 2-Amino-3-oxo-4-phosphonooxybutyrate => 3-Amino-2-oxopropyl phosphate. 2-Amino-3-oxo-4-phosphonooxybutyrate <=> 3-Amino-2-oxopropyl phosphate + CO2 (R07406, EC 1.1.1.262). Catalysed by 4-hydroxythreonine-4-phosphate dehydrogenase: BWI17_03150.
6. 3-Amino-2-oxopropyl phosphate => Pyridoxine phosphate. 3-Amino-2-oxopropyl phosphate + 1-Deoxy-D-xylulose 5-phosphate <=> Pyridoxine phosphate + Orthophosphate + 2 H2O (R05838, EC 2.6.99.2). Catalysed by pyridoxine 5-phosphate synthase: BWI17_15370.
7. Pyridoxine phosphate => Pyridoxal phosphate. Pyridoxine phosphate + Oxygen <=> Hydrogen peroxide + Pyridoxal phosphate (R00278, EC 1.4.3.5). Catalysed by pyridoxamine 5'-phosphate oxidase: BWI17_22260.

[Further reactions]
* O-Phospho-4-hydroxy-L-threonine => 4-Hydroxy-L-threonine. O-Phospho-4-hydroxy-L-threonine + H2O <=> 4-Hydroxy-L-threonine + Orthophosphate (R05086, EC 4.2.3.1). Catalysed by threonine synthase: BWI17_14970.
* Pyridoxine <=> Pyridoxal. Pyridoxine + Oxygen <=> Pyridoxal + Hydrogen peroxide (R01711, EC 1.4.3.5). Catalysed by pyridoxamine 5'-phosphate oxidase: BWI17_22260.
* Pyridoxamine phosphate => Pyridoxal phosphate. Pyridoxamine phosphate + H2O + Oxygen <=> Pyridoxal phosphate + Ammonia + Hydrogen peroxide (R00277, EC 1.4.3.5). Catalysed by pyridoxamine 5'-phosphate oxidase: BWI17_22260.
* Pyridoxamine <=> Pyridoxal. Pyridoxamine + H2O + Oxygen <=> Pyridoxal + Ammonia + Hydrogen peroxide (R01710, EC 1.4.3.5). Catalysed by pyridoxamine 5'-phosphate oxidase: BWI17_22260.
